Pathway: Nitrogen metabolism - Cupriavidus campinensis
KEGG pathway ccam00910
Organism: Cupriavidus campinensis (Prokaryotes > Bacteria > Betaproteobacteria > Cupriavidus)
Projected from a reference pathway through KEGG orthologs, so not all of it need apply to this organism.
Class: Metabolism > Energy metabolism

The biological process of the nitrogen cycle is a complex interplay among different microorganisms catalyzing different reactions, where nitrogen is found in various oxidation states ranging from +5 in nitrate to -3 in ammonia. The core nitrogen cycle involves four reduction pathways and two oxidation pathways. Nitrogen fixation is the process of reducing atmospheric molecular nitrogen to ammonia, a biologically useful reduced form incorporated into amino acids and other vital compounds. The ability of fixing atmospheric nitrogen by the nitrogenase enzyme complex is present in restricted prokaryotes (diazotrophs). The other reduction pathways are assimilatory nitrate reduction and dissimilatory nitrate reduction both for conversion to ammonia, and denitrification. Denitrification is a respiration in which nitrate or nitrite is reduced as a terminal electron acceptor under low oxygen or anoxic conditions, producing gaseous nitrogen compounds (N2, NO and N2O) to the atmosphere. The two oxidation pathways are nitrification and anaerobic ammonium oxidation (anammox). Nitrification is the oxidation of ammonia (NH3) with oxygen into nitrite followed by the oxidation of nitrite into nitrate. The first step is performed by ammonia-oxidizing microorganisms (e.g., Nitrosomonas and Nitrosococcus) and the second step by nitrite-oxidizing microorganisms (e.g., Nitrobacter). Anammox is a biochemical process of oxidizing ammonium (NH4+) into dinitrogen gas (N2) using nitrite as an electron acceptor. It occurs in the anammoxosome, a membrane bound compartment inside the cytoplasm, of anammox bacteria (e.g., Planctomycetes).

Dissimilatory nitrate reduction, nitrate => ammonia (module M00530, complete in this genome):
1. Nitrate => Nitrite. Nitrite + Acceptor + H2O <=> Nitrate + Reduced acceptor (R00798, EC 1.7.99.-). Catalysed by nitrate reductase / nitrite oxidoreductase, alpha subunit: M5D45_21105; nitrate reductase / nitrite oxidoreductase, beta subunit: narH (M5D45_21100); assimilatory nitrate reductase catalytic subunit: M5D45_25065; nitrate reductase gamma subunit: narI (M5D45_21090); nitrate reductase (cytochrome): napA (M5D45_07655); nitrate reductase (cytochrome), electron transfer subunit: M5D45_07650. Alternatively: Nitrate + Hydroquinone <=> Nitrite + Quinone + H2O (R09497, EC 1.7.5.1). Catalysed by nitrate reductase / nitrite oxidoreductase, alpha subunit: M5D45_21105; nitrate reductase / nitrite oxidoreductase, beta subunit: narH; nitrate reductase gamma subunit: narI. Alternatively: 2 Ferrocytochrome + Nitrate <=> 2 Ferricytochrome + Nitrite + H2O (R03071, EC 1.9.6.1). Catalysed by nitrate reductase (cytochrome): napA.
2. Nitrite => Ammonia. Ammonia + 3 NAD+ + 2 H2O <=> Nitrite + 3 NADH + 3 H+ (R00787, EC 1.7.1.15, 1.7.1.4). Catalysed by nitrite reductase (NADH) large subunit: nirB (M5D45_25050); nitrite reductase (NADH) small subunit: nirD (M5D45_25055); nitrite reductase [NAD(P)H] large subunit: M5D45_25060.

Further reactions:
  Nitrite => Ammonia. Ammonia + 3 NADP+ + 2 H2O <=> Nitrite + 3 NADPH + 3 H+ (R00789, EC 1.7.1.4). Catalysed by nitrite reductase [NAD(P)H] large subunit: M5D45_25060.
  L-Glutamate <=> Ammonia. L-Glutamate + NAD+ + H2O <=> 2-Oxoglutarate + Ammonia + NADH + H+ (R00243, EC 1.4.1.3). Catalysed by glutamate dehydrogenase (NAD(P)+): M5D45_02160.
  L-Glutamate <=> Ammonia. L-Glutamate + NADP+ + H2O <=> 2-Oxoglutarate + Ammonia + NADPH + H+ (R00248, EC 1.4.1.13, 1.4.1.3). Catalysed by glutamate dehydrogenase (NAD(P)+): M5D45_02160; glutamate synthase (NADPH) large chain: M5D45_15460; glutamate synthase (NADPH) small chain: M5D45_15455.
  L-Glutamine => L-Glutamate. 2 L-Glutamate + NADP+ <=> L-Glutamine + 2-Oxoglutarate + NADPH + H+ (R00114, EC 1.4.1.13). Catalysed by glutamate synthase (NADPH) large chain: M5D45_15460; glutamate synthase (NADPH) small chain: M5D45_15455.
  CO2 => HCO3-. HCO3- + H+ <=> CO2 + H2O (R10092, EC 4.2.1.1). Catalysed by carbonic anhydrase: can (M5D45_00630), M5D45_05520.
  HCO3- + Cyanate => Carbamate. Cyanate + H+ + HCO3- <=> CO2 + Carbamate (R03546, EC 4.2.1.104). Catalysed by cyanate lyase: cynS (M5D45_17990).
  2-Nitropropane => Nitrite. Ethylnitronate + Oxygen + Reduced FMN <=> Acetaldehyde + Nitrite + FMN + H2O (R00025, EC 1.13.12.16). Catalysed by nitronate monooxygenase: M5D45_01270, M5D45_07785, M5D45_18680, M5D45_21065.
  Formamide => Ammonia + Formate. Formamide + H2O <=> Formate + Ammonia (R00524, EC 3.5.1.49). Catalysed by formamidase: M5D45_28540.
  Nitrile => Ammonia. Nitrile + 2 H2O <=> Carboxylate + Ammonia (R00540, EC 3.5.5.1). Catalysed by nitrilase: M5D45_19745.

Other genes on the map:
  M5D45_21110: NarK family nitrate/nitrite MFS transporter [K02575]
  M5D45_21115: NarK/NasA family nitrate transporter [K02575]
  M5D45_25045: MFS transporter [K02575]
  M5D45_01570: ABC transporter substrate-binding protein [K15576]
  ntrB (M5D45_01565): nitrate ABC transporter permease [K15577]
  M5D45_01560: ABC transporter ATP-binding protein [K15578; EC 7.3.2.4]
  M5D45_25755: ABC transporter ATP-binding protein [K15578; EC 7.3.2.4]

Modules complete in this genome:
  Dissimilatory nitrate reduction, nitrate => ammonia (M00530)
